One subsystem of Cricetulus griseus_GCF_000223135.1.seed (wupeng1998/PEAR), a genome-scale metabolic model of Cricetulus griseus: 5 reactions and 9 genes.
The model file names no subsystems; reactions are grouped by the subsystem or pathway that their identifiers have in BiGG, VMH, KEGG or MetaCyc, so a group may be only a fragment of its pathway.

1. Homogentisate:oxygen 1,2-oxidoreductase (decyclizing), EC 1.13.11.5
   O2 + Homogentisate => H+ + 4-Maleylacetoacetate  (cytosol)
   Genes: XP_003501134.1

2. 5-carboxymethyl-2-hydroxymuconic-semialdehyde:NAD+ oxidoreductase, EC 1.1.1.312, 1.2.1.45, 1.2.1.60
   H2O + NAD + 5-Carboxymethyl-2-hydroxymuconic semialdehyde => NADH + 2 H+ + 5-Carboxymethyl-2-hydroxymuconate  (cytosol)
   Genes: XP_016835511.3

3. 4-fumarylacetoacetate fumarylhydrolase, EC 3.7.1.2
   H+ + Fumarate + Acetoacetate <=> H2O + Fumarylacetoacetate  (cytosol)
   Genes: XP_035299078.1 or XP_035299072.1 or XP_003501587.1 or XP_035299083.1 or XP_003515733.2 or XP_035293592.1

4. L-tyrosine carboxy-lyase (tyramine-forming), EC 4.1.1.25, 4.1.1.28
   H+ + L-Tyrosine => CO2 + Tyramine  (cytosol)
   Genes: XP_035312144.1

5. 3,4-Dihydroxy-L-phenylalanine carboxy-lyase, EC 4.1.1.25, 4.1.1.28
   H+ + L-Dopa => CO2 + Dopamine  (cytosol)
   Genes: XP_035312144.1

Genes: XP_003501134.1, XP_016835511.3, XP_035299078.1, XP_035299072.1, XP_003501587.1, XP_035299083.1, XP_003515733.2, XP_035293592.1, XP_035312144.1

Subsystem: Tyrosine metabolism